DNA replication in Rhododendron simsii

Class: Genetic information processing. Proteins placed by automatic annotation (unreviewed entries).

Member: ribonucleoside-diphosphate reductase (EC 1.17.4.1). Genes: RHSIM_Rhsim10G0144800 (A0A834GDF6)
  a 2'-deoxyribonucleoside 5'-diphosphate + [thioredoxin]-disulfide + H2O = a ribonucleoside 5'-diphosphate + [thioredoxin]-dithiol [RHEA:23252]
